Organism: Medicago truncatula

Inferred computationally, by protein orthology, from the curated rice pathway; names of forms and residue numbers follow that pathway's proteins.

Steps, following the curated links (steps without a link are placed after those that make their inputs):

Reaction 1: G3P from DHAP
Inputs: DHAP + H+ + NAD(P)H
Outputs: G3P + NAD(P)+
Compartment: cytosol
Where:
  DHAP = glycerone phosphate(2-)
  G3P = sn-glycerol 3-phosphate(2-)

Reaction 2: Synthesis of 1-acyl-sn-glycerol-3-phosphate
Inputs: G3P + acyl-CoA
Outputs: 1-acyl LPA + CoA-SH
Compartment: cytosol
Catalysed by: Homologues of Glycerol-3-phosphate-O-acyltransferase [endoplasmic reticulum membrane], glycerol-3-phosphate O-acyltransferase activity (EC 2.3.1.15)
Where:
  1-acyl LPA = 1-acyl-sn-glycerol 3-phosphate
  CoA-SH = coenzyme A(4-)
  Homologues of Glycerol-3-phosphate-O-acyltransferase = any of LOC11438241, LOC25488230

Reaction 3: Synthesis of phosphatidic acid
Inputs: 1-acyl LPA + acyl-CoA
Outputs: PA + CoA-SH
Compartment: cytosol
Catalysed by: Homologues of 1-acylglycerol-3-phosphate acyltransferase [endoplasmic reticulum membrane], 1-acylglycerol-3-phosphate O-acyltransferase activity (EC 2.3.1.51)
Where:
  PA = phosphatidate(2-)
  Homologues of 1-acylglycerol-3-phosphate acyltransferase = any of LOC11444743, LOC25483419, LOC11434736
Leads to: step 4

Reaction 4: CDP-DAG synthesis
Inputs: CTP [cytosol] + PA [cytosol]
Outputs: CDP-DAG [endoplasmic reticulum membrane] + PPi [cytosol]
Catalysed by: Homologues of phosphatidate cytidylyltransferase [endoplasmic reticulum membrane], phosphatidate cytidylyltransferase activity (EC 2.7.7.41)
Where:
  CDP-DAG = CDP-diacylglycerol(2-)
  Homologues of phosphatidate cytidylyltransferase = any of LOC11433052, LOC11411048
Leads to: step 5
Leads on, in another pathway, to: CDP-diacylglycerol+glycerol-3-phosphate-->phosphatidylglycerol phosphate+CMP

Reaction 5: Synthesis of phosphatidylserine
Inputs: L-Ser [cytosol] + CDP-DAG [endoplasmic reticulum membrane]
Outputs: CMP [cytosol] + PS [endoplasmic reticulum membrane]
Catalysed by: LOC25485448 [endoplasmic reticulum membrane], CDP-diacylglycerol-serine O-phosphatidyltransferase activity (EC 2.7.8.8)
Where:
  L-Ser = L-serine zwitterion
  CMP = cytidine 5'-monophosphate(2-)
  PS = 3-sn-phosphatidyl-L-serine

Reaction 6: Decarboxylation of phosphatidylserine
Inputs: PS [mitochondrial inner membrane]
Outputs: PE [mitochondrial inner membrane] + CO2 [mitochondrial matrix]
Catalysed by: Phosphatidylserine decarboxylase [mitochondrial inner membrane], phosphatidylserine decarboxylase activity (EC 4.1.1.65)
Where:
  PE = phosphatidylethanolamine zwitterion
  Phosphatidylserine decarboxylase = any of LOC11436947, LOC11420633

Reaction 7: Synthesis of 1-acyl-sn-glycerol-3-phosphate
Inputs: acyl-CoA [chloroplast stroma] + G3P [chloroplast stroma]
Outputs: 1-acyl-sn-glycerol-3-phosphate [chloroplast envelope] + CoA-SH [chloroplast stroma]
Catalysed by: LOC11428452 [chloroplast stroma], glycerol-3-phosphate O-acyltransferase activity (EC 2.3.1.15)

Reaction 8: Synthesis of phosphatidic acid
Inputs: 1-acyl-sn-glycerol-3-phosphate [chloroplast envelope] + acyl-CoA [chloroplast stroma]
Outputs: PA [chloroplast envelope] + CoA-SH [chloroplast stroma]
Catalysed by: 1-acylglycerol-3-phosphate O-acyltransferase [chloroplast envelope], 1-acylglycerol-3-phosphate O-acyltransferase activity (EC 2.3.1.51)
Where:
  1-acylglycerol-3-phosphate O-acyltransferase = any of LOC11416103, Homologues of 1-acylglycerol-3-phosphate acyltransferase

Reaction 9: DHAP from G3P
Inputs: G3P + NAD(P)+
Outputs: DHAP + H+ + NAD(P)H
Compartment: cytosol
Catalysed by: Homologues of Glycerol-3-phosphate dehydrogenase, glycerol-3-phosphate dehydrogenase [NAD(P)+] activity (EC 1.1.1.94)
Where:
  Homologues of Glycerol-3-phosphate dehydrogenase = any of gene39297, LOC25495655

Participating genes (16): LOC11411048, LOC11416103, LOC11420633, LOC11428452, LOC11433052, LOC11434736, LOC11436947, LOC11438241, LOC11444743, LOC25482099, LOC25483419, LOC25485448, LOC25488230, LOC25492718, LOC25495655, gene39297

These steps make up the pathway: Phospholipid biosynthesis I
Plant Reactome R-MTR-1119402; GO: phospholipid biosynthetic process (GO:0008654)

Parent pathway: Fatty acid and lipid metabolism